Organism: Cucumis sativus L.
Source: MapMan bin assignment (PLAZA 5.0)

6-dehydrogenase (5):
CsaV3_1G002790, CsaV3_4G008770, CsaV3_6G032500, CsaV3_6G032490, CsaV3_6G033570

Myo-inositol oxidation pathway (5):
CsaV3_1G040000, CsaV3_3G023420, CsaV3_2G001660, CsaV3_5G027030, CsaV3_6G034020

MapMan bin: Carbohydrate metabolism > nucleotide sugar biosynthesis > UDP-D-glucuronic acid biosynthesis
Identifier: 3.13.3
Parent bin: Carbohydrate metabolism > nucleotide sugar biosynthesis
Child terms with annotated genes: Carbohydrate metabolism > nucleotide sugar biosynthesis > UDP-D-glucuronic acid biosynthesis > UDP-D-glucose 6-dehydrogenase (5); Carbohydrate metabolism > nucleotide sugar biosynthesis > UDP-D-glucuronic acid biosynthesis > myo-inositol oxidation pathway (MIOP) (5)
